Ubiquinone biosynthesis in Legionella lansingensis

Class: Cofactor biosynthesis. Proteins placed by automatic annotation (unreviewed entries).

Member: 4-hydroxybenzoate polyprenyltransferase (EC 2.5.1.39). Genes: ubiA (Llan_1768, A0A0W0VL33)
  all-trans-octaprenyl diphosphate + 4-hydroxybenzoate = 4-hydroxy-3-(all-trans-octaprenyl)benzoate + diphosphate [RHEA:27782]
Member: 2-methoxy-6-polyprenyl-1,4-benzoquinol methylase (EC 2.1.1.201); demethylmenaquinone methyltransferase (EC 2.1.1.163). Genes: ubiE (Llan_2472, A0A0W0VEN3)
  a 2-methoxy-6-(all-trans-polyprenyl)benzene-1,4-diol + S-adenosyl-L-methionine = a 5-methoxy-2-methyl-3-(all-trans-polyprenyl)benzene-1,4-diol + S-adenosyl-L-homocysteine + H(+) [RHEA:28286]
  a 2-demethylmenaquinol + S-adenosyl-L-methionine = a menaquinol + S-adenosyl-L-homocysteine + H(+) [RHEA:42640]
Member: 3-demethylubiquinol 3-O-methyltransferase (EC 2.1.1.64); 2-polyprenyl-6-hydroxyphenol methylase (EC 2.1.1.222). Genes: ubiG (Llan_2121, A0A0W0VGH8)
  a 3-demethylubiquinol + S-adenosyl-L-methionine = a ubiquinol + S-adenosyl-L-homocysteine + H(+) [RHEA:44380]
  a 3-(all-trans-polyprenyl)benzene-1,2-diol + S-adenosyl-L-methionine = a 2-methoxy-6-(all-trans-polyprenyl)phenol + S-adenosyl-L-homocysteine + H(+) [RHEA:31411]
Member: 3-demethoxyubiquinol 3-hydroxylase (EC 1.14.99.60). Genes: coq7 (Llan_2334, A0A0W0VF88)
  a 5-methoxy-2-methyl-3-(all-trans-polyprenyl)benzene-1,4-diol + AH2 + O2 = a 3-demethylubiquinol + A + H2O [RHEA:50908]
Other members. Genes: ubiJ (Llan_2473, A0A0W0VEM7), ubiB (Llan_2474, A0A0W0VEM8), ubiH_2 (Llan_2355, A0A0W0VF56), ubiH_1 (Llan_2354, A0A0W0VF74), ubiK (Llan_0394, A0A0W0VX38)
